Reactions with no subsystem in Penicillium vulpinum (part 3 of 5)
Subsystem of Pvulpinum (Penicillium-GEMs), a genome-scale metabolic model of Penicillium vulpinum. It holds 981 reactions and 696 genes.

reaction | equation | compartment | EC | gene rule | PMID
3-ketoacyl-CoA thiolase | CoA + 3-oxopentadecanoyl-CoA => acetyl-CoA + 6-trans-tridecenoyl-CoA | CCO-MIT-LUM | - | PENSP8T00000002476 or PENSP8T00000004499 | -
carnitine O-acetyltransferase | L-carnitine + 6-trans-tridecenoyl-CoA <=> CoA + tridecanoylcarnitine | CCO-MIT-LUM | - | PENSP8T00000000632 | -
acyl-CoA dehydrogenase | FAD + 6-trans-tridecenoyl-CoA => FADH2 + 2-trans-6-trans-tridecadienoyl-CoA | CCO-MIT-LUM | - | PENSP8T00000005485 or PENSP8T00000007504 or PENSP8T00000008449 | -
enoyl-CoA hydratase | Water mitochondrion + trans-dodec-2-enoyl-CoA <=> (S)-3-hydroxydodecanoyl-CoA | CCO-MIT-LUM | - | PENSP8T00000003188 | -
3-hydroxyacyl-CoA dehydrogenase | (S)-3-hydroxydodecanoyl-CoA + NAD+ => NADH + 3-oxododecanoyl-CoA | CCO-MIT-LUM | - | PENSP8T00000000404 | -
3-ketoacyl-CoA thiolase | CoA + 3-oxododecanoyl-CoA => acetyl-CoA + decanoyl-CoA | CCO-MIT-LUM | - | PENSP8T00000002476 or PENSP8T00000004499 | -
carnitine O-acetyltransferase | decanoyl-CoA + L-carnitine <=> CoA + decanoylcarnitine | CCO-MIT-LUM | - | PENSP8T00000000632 | -
acyl-CoA dehydrogenase | decanoyl-CoA + FAD => trans-dec-2-enoyl-CoA + FADH2 | CCO-MIT-LUM | - | PENSP8T00000005485 or PENSP8T00000007504 or PENSP8T00000008449 | -
enoyl-CoA hydratase | Water mitochondrion + trans-hex-2-enoyl-CoA <=> (S)-3-hydroxyhexanoyl-CoA | CCO-MIT-LUM | - | PENSP8T00000003188 | -
enoyl-CoA hydratase | 2-trans-undecenoyl-CoA + Water mitochondrion <=> (3R)-hydroxy-undecanoyl-CoA | CCO-MIT-LUM | - | PENSP8T00000003188 | -
3-hydroxyacyl-CoA dehydrogenase | (3R)-hydroxy-undecanoyl-CoA + NAD+ => NADH + 3-oxoundecanoyl-CoA | CCO-MIT-LUM | - | PENSP8T00000000404 | -
3-ketoacyl-CoA thiolase | 3-oxoundecanoyl-CoA + CoA => nonanoyl-CoA + acetyl-CoA | CCO-MIT-LUM | - | PENSP8T00000002476 or PENSP8T00000004499 | -
carnitine O-acetyltransferase | nonanoyl-CoA + L-carnitine <=> nonanoylcarnitine + CoA | CCO-MIT-LUM | - | PENSP8T00000000632 | -
acyl-CoA dehydrogenase | FAD + nonanoyl-CoA => 2-trans-nonenoyl-CoA + FADH2 | CCO-MIT-LUM | - | PENSP8T00000005485 or PENSP8T00000007504 or PENSP8T00000008449 | -
N,N-dimethylglycine oxidase | dimethylglycine + FAD + Water mitochondrion => sarcosine + FADH2 + formaldehyde | CCO-MIT-LUM | - | PENSP8T00000004925 | -
enoyl-CoA hydratase | Water mitochondrion + trans-octadec-2-enoyl-CoA <=> (S)-3-hydroxy-stearoyl-CoA | CCO-MIT-LUM | - | PENSP8T00000003188 | -
3-hydroxyacyl-CoA dehydrogenase | (S)-3-hydroxy-stearoyl-CoA + NAD+ => NADH + 3-oxo-stearoyl-CoA | CCO-MIT-LUM | - | PENSP8T00000000404 | -
3-ketoacyl-CoA thiolase | 3-oxo-stearoyl-CoA + CoA => acetyl-CoA + palmitoyl-CoA | CCO-MIT-LUM | - | PENSP8T00000002476 or PENSP8T00000004499 | -
acyl-CoA dehydrogenase | FAD + palmitoyl-CoA => trans-hexadec-2-enoyl-CoA + FADH2 | CCO-MIT-LUM | - | PENSP8T00000005485 or PENSP8T00000007504 or PENSP8T00000008449 | -
enoyl-CoA hydratase | trans-C20-2-enoyl-CoA + Water mitochondrion <=> 3-hydroxyicosanoyl-CoA | CCO-MIT-LUM | - | PENSP8T00000003188 | -
3-hydroxyacyl-CoA dehydrogenase | NAD+ + 3-hydroxyicosanoyl-CoA => NADH + 3-oxoicosanoyl-CoA | CCO-MIT-LUM | - | PENSP8T00000000404 | -
3-ketoacyl-CoA thiolase | CoA + 3-oxoicosanoyl-CoA => acetyl-CoA + stearoyl-CoA | CCO-MIT-LUM | - | PENSP8T00000002476 or PENSP8T00000004499 | -
acyl-CoA dehydrogenase | FAD + stearoyl-CoA => trans-octadec-2-enoyl-CoA + FADH2 | CCO-MIT-LUM | - | PENSP8T00000005485 or PENSP8T00000007504 or PENSP8T00000008449 | -
carnitine O-acetyltransferase | L-carnitine + stearoyl-CoA <=> CoA + stearoylcarnitine | CCO-MIT-LUM | - | PENSP8T00000000632 | -
diphosphate phosphohydrolase | Water mitochondrion + diphosphate => 2 phosphate | CCO-MIT-LUM | - | PENSP8T00000001398 | -
5,10-methylenetetrahydrofolate:3-methyl-2-oxobutanoate hydroxymethyltransferase | 3-methyl-2-oxobutanoate + a 5,10-methylene-tetrahydrofolate + Water mitochondrion => 2-dehydropantoate + tetrahydropteroyl mono-L-glutamate | CCO-MIT-LUM | - | PENSP8T00000004861 | -
formate:tetrahydrofolate ligase (ADP-forming) | ATP + formate + tetrahydropteroyl mono-L-glutamate => ADP + an N10-formyl-tetrahydrofolate + phosphate | CCO-MIT-LUM | - | PENSP8T00000006123 | -
10-formyltetrahydrofolate:L-methionyl-tRNA N-formyltransferase | an N10-formyl-tetrahydrofolate + an L-methionyl-[elongator tRNAmet] => tetrahydropteroyl mono-L-glutamate + an N-formyl-L-methionyl-[initiator tRNAmet] | CCO-MIT-LUM | - | PENSP8T00000005994 | -
5,6,7,8-tetrahydrofolate:NADP+ oxidoreductase | NADPH + dihydrofolate mitochondrion <=> tetrahydropteroyl mono-L-glutamate + NADP+ | CCO-MIT-LUM | - | PENSP8T00000008281 | -
5,10-methylenetetrahydrofolate:glycine hydroxymethyltransferase | glycine + Water mitochondrion + a 5,10-methylene-tetrahydrofolate <=> tetrahydropteroyl mono-L-glutamate + L-serine | CCO-MIT-LUM | - | PENSP8T00000006849 or PENSP8T00000008996 or PENSP8T00000010083 | -
5,10-methenyltetrahydrofolate 5-hydrolase (decyclizing) | an N10-formyl-tetrahydrofolate => Water mitochondrion + a 5,10-methenyltetrahydrofolate | CCO-MIT-LUM | - | PENSP8T00000006123 | -
enoyl-CoA hydratase | Water mitochondrion + 10-trans-heptadecenoyl-CoA <=> 3-hydroxyheptadecanoyl-CoA | CCO-MIT-LUM | - | PENSP8T00000003188 | -
3-hydroxyacyl-CoA dehydrogenase | NAD+ + 3-hydroxyheptadecanoyl-CoA => NADH + 3-oxoheptadecanoyl-CoA | CCO-MIT-LUM | - | PENSP8T00000000404 | -
3-ketoacyl-CoA thiolase | CoA + 3-oxoheptadecanoyl-CoA => acetyl-CoA + pentadecanoyl-CoA | CCO-MIT-LUM | - | PENSP8T00000002476 or PENSP8T00000004499 | -
carnitine O-acetyltransferase | pentadecanoyl-CoA + L-carnitine <=> pentadecanoylcarnitine + CoA | CCO-MIT-LUM | - | PENSP8T00000000632 | -
acyl-CoA dehydrogenase | FAD + pentadecanoyl-CoA => FADH2 + trans-pentadec-2-enoyl-CoA | CCO-MIT-LUM | - | PENSP8T00000005485 or PENSP8T00000007504 or PENSP8T00000008449 | -
acyl-CoA dehydrogenase | FAD + 3-trans-undecenoyl-CoA => FADH2 + 2-trans-undecenoyl-CoA | CCO-MIT-LUM | - | PENSP8T00000005485 or PENSP8T00000007504 or PENSP8T00000008449 | -
carnitine O-acetyltransferase | 3-trans-undecenoyl-CoA + L-carnitine <=> undecanoylcarnitine + CoA | CCO-MIT-LUM | - | PENSP8T00000000632 | -
ethylnitronate:oxygen 2-oxidoreductase (nitrite-forming) | ethylnitronate + NADH + oxygen => acetaldehyde + nitrite + H2O + NAD+ | CCO-CYTOSOL | - | PENSP8T00000005058 | -
no name RXN-9702 | D-allothreonine <=> glycine + acetaldehyde | CCO-CYTOSOL | - | PENSP8T00000005116 | -
no name _4.1.2.42-RXN | D-threonine <=> glycine + acetaldehyde | CCO-CYTOSOL | - | PENSP8T00000005116 | -
glycine:tRNA(Gly) ligase (AMP-forming) | transfer RNA + glycine + ATP => diphosphate + AMP + a glycyl-[tRNAgly] | CCO-CYTOSOL | - | PENSP8T00000005041 or PENSP8T00000009539 | -
5,10-methylenetetrahydrofolate:glycine hydroxymethyltransferase | a 5,10-methylene-tetrahydrofolate + H2O + glycine <=> L-serine + tetrahydropteroyl mono-L-glutamate | CCO-CYTOSOL | - | PENSP8T00000006849 or PENSP8T00000008996 or PENSP8T00000010083 | -
L-serine:tRNA(Ser) ligase (AMP-forming) | L-serine + ATP + transfer RNA => diphosphate + an L-seryl-[tRNAser] + AMP | CCO-CYTOSOL | - | PENSP8T00000003346 | -
no name RXN-16003 | L-serine + NADP+ => CO2 + 2-aminoacetaldehyde + NADPH | CCO-CYTOSOL | - | PENSP8T00000009866 | -
no name ENZRXN0-3062 | NADP+ + L-serine => H+ + NADPH + 2-aminomalonate semialdehyde | CCO-CYTOSOL | - | PENSP8T00000009866 | -
CDP-diacylglycerol:L-serine 3-phosphatidyltransferase | L-serine + a CDP-diacylglycerol <=> a 3-O-sn-phosphatidyl-L-serine + CMP | CCO-CYTOSOL | - | PENSP8T00000000118 | -
phosphatidyl-L-serine carboxy-lyase | a 3-O-sn-phosphatidyl-L-serine => an L-1-phosphatidylethanolamine + CO2 | CCO-CYTOSOL | - | PENSP8T00000009077 | -
phosphatidylethanolamine 2-acylhydrolase | an L-1-phosphatidylethanolamine + H2O => a fatty acid + a lyso-phosphatidylethanolamine | CCO-CYTOSOL | - | PENSP8T00000000154 | -
S-adenosyl-L-methionine:phosphatidylethanolamine N-methyltransferase | S-adenosyl-L-methionine + an L-1-phosphatidylethanolamine => S-adenosyl-L-homocysteine + a phosphatidyl-N-methylethanolamine | CCO-CYTOSOL | - | PENSP8T00000002548 | -
S-adenosyl-L-methionine:phosphatidyl-N-methylethanolamine N-methyltransferase | a phosphatidyl-N-methylethanolamine + S-adenosyl-L-methionine => a phosphatidyl-N-dimethylethanolamine + S-adenosyl-L-homocysteine | CCO-CYTOSOL | - | PENSP8T00000003323 | -
S-adenosyl-L-methionine:phosphatidyl-N-dimethylethanolamine N-methyltransferase | S-adenosyl-L-methionine + a phosphatidyl-N-dimethylethanolamine => S-adenosyl-L-homocysteine + a phosphatidylcholine | CCO-CYTOSOL | - | PENSP8T00000003323 | -
lysophospholipase/phospholipase B | a phosphatidylcholine => 2 a fatty acid + sn-glycero-3-phosphocholine | CCO-CYTOSOL | - | PENSP8T00000001363 | -
sn-glycero-3-phosphocholine glycerophosphohydrolase | sn-glycero-3-phosphocholine + H2O => choline + sn-glycerol 3-phosphate | CCO-CYTOSOL | - | PENSP8T00000002227 | -
sn-glycerol-3-phosphate phosphohydrolase | H2O + sn-glycerol 3-phosphate => phosphate + glycerol | CCO-CYTOSOL | - | PENSP8T00000005422 | -
ATP:glycerol 3-phosphotransferase | ATP + glycerol => ADP + sn-glycerol 3-phosphate | CCO-CYTOSOL | - | PENSP8T00000007723 or PENSP8T00000009308 | -
no name ENZRXN0-7988 | sn-glycerol 3-phosphate + a cis-vaccenoyl-[acp] => 1-cis-vaccenoylglycerol-3-phosphate + a holo-[acyl-carrier protein] | CCO-CYTOSOL | - | PENSP8T00000009322 | -
CDP-diacylglycerol:sn-glycerol-3-phosphate 3-phosphatidyltransferase | sn-glycerol 3-phosphate + a CDP-diacylglycerol => 1-(3-sn-phosphatidyl)-sn-glycerol 3-phosphate + CMP | CCO-CYTOSOL | - | PENSP8T00000001499 | -
alcohol oxidase | oxygen + glycerol => D-glyceraldehyde + hydrogen peroxide | CCO-CYTOSOL | - | PENSP8T00000003269 | -
NAD-dependent alcohol dehydrogenase | NADH + D-glyceraldehyde => glycerol + NAD+ | CCO-CYTOSOL | - | PENSP8T00000006914 or PENSP8T00000007833 | -
alcohol oxidase | glycerol + oxygen => dihydroxyacetone + hydrogen peroxide | CCO-CYTOSOL | - | PENSP8T00000003269 | -
phospholipase A2/lecithinase a/phosphatidase/phosphatidolipase/phospholipase A | a phosphatidylcholine => a lyso-phosphatidylcholine + a fatty acid | CCO-CYTOSOL | - | PENSP8T00000000154 | -
lysophospholipase/phospholipase B | a lyso-phosphatidylcholine => a fatty acid + sn-glycero-3-phosphocholine | CCO-CYTOSOL | - | PENSP8T00000001363 | -
serine C-palmitoyltransferase | stearoyl-CoA + L-serine => 3-dehydrosphinganine (C20) + CoA + CO2 | CCO-CYTOSOL | - | PENSP8T00000004012 or PENSP8T00000010157 | -
10-formyltetrahydrofolate:5apos-phosphoribosyl-5-amino-4-imidazolecarboxamide formyltransferase | tetrahydropteroyl mono-L-glutamate + 5-formamido-1-(5-phospho-D-ribosyl)-imidazole-4-carboxamide <=> 5-amino-1-(5-phospho-D-ribosyl)imidazole-4-carboxamide + an N10-formyl-tetrahydrofolate | CCO-CYTOSOL | - | PENSP8T00000001527 | -
10-formyltetrahydrofolate amidohydrolase | H2O + an N10-formyl-tetrahydrofolate => tetrahydropteroyl mono-L-glutamate + formate | CCO-CYTOSOL | - | PENSP8T00000003543 | -
10-formyltetrahydrofolate:5apos-phosphoribosylglycinamide formyltransferase | N1-(5-phospho-beta-D-ribosyl)glycinamide + an N10-formyl-tetrahydrofolate => tetrahydropteroyl mono-L-glutamate + N2-formyl-N1-(5-phospho-beta-D-ribosyl)glycinamide | CCO-CYTOSOL | - | PENSP8T00000003943 | -
no name ENZRXN66-1399 | H+ + a [glycine-cleavage complex H protein] N6-lipoyl-L-lysine + glycine <=> CO2 + a [glycine-cleavage complex H protein] N6-aminomethyldihydrolipoyl-L-lysine | CCO-CYTOSOL | - | PENSP8T00000000995 | -
ammonium-hydroxide:NADP+ oxidoreductase | nitrite + 3 NADPH => 2 H2O + 3 NADP+ + ammonia | CCO-CYTOSOL | - | PENSP8T00000008614 | -
no name ENZRXN-18097 | a monoamine + oxygen + H2O + H+ => a primary amine + an aldehyde + hydrogen peroxide | CCO-CYTOSOL | - | PENSP8T00000006765 | -
no name ENZRXN66-2201 | H2O + an aldehyde + NAD+ => NADH + a carboxylate + 2 H+ | CCO-CYTOSOL | - | PENSP8T00000000191 or PENSP8T00000000377 or PENSP8T00000002084 or PENSP8T00000007495 or PENSP8T00000009549 | -
no name ENZRXN-19500 | a 2-oxo carboxylate + H+ <=> CO2 + an aldehyde | CCO-CYTOSOL | - | PENSP8T00000001329 | -
L-tyrosine:tRNA(Tyr) ligase (AMP-forming) | ATP + L-tyrosine + transfer RNA => diphosphate + AMP + an L-tyrosyl-[tRNAtyr] | CCO-CYTOSOL | - | PENSP8T00000003394 | -
no name ENZRXN-17160 | 5',5'''-diadenosine pentaphosphate + H2O <=> adenosine tetraphosphate + AMP + H+ | CCO-CYTOSOL | - | PENSP8T00000004817 | -
no name ENZRXN-23591 | H+ + trans-cinnamate <=> styrene + CO2 | CCO-CYTOSOL | - | PENSP8T00000008392 | -
UDP-glucose:sterol 3-O-beta-D-glucosyltransferase | UDP-alpha-D-glucose + cholesterol => H+ + cholesteryl-beta-D-glucoside + UDP | CCO-CYTOSOL | - | PENSP8T00000006569 | -
no name ENZRXN-24357 | a holo mycolipanoic acid synthase + 6 NADPH + 3 (R)-methylmalonyl-CoA + 9 H+ + stearoyl-CoA <=> 3 H2O + C27-mycolipanoyl-[mycolipanoic acid synthase] + 6 NADP+ + 4 CoA + 3 CO2 | CCO-CYTOSOL | - | PENSP8T00000009569 | -
long-chain-fatty-acid--CoA ligase 2 | ATP + octanoate + CoA => AMP + diphosphate + octanoyl-CoA | CCO-PERI-BAC | - | PENSP8T00000001359 or PENSP8T00000007266 | -
peroxisomal fatty-acyl coenzyme A oxidase | lauroyl-CoA + oxygen => trans-dodec-2-enoyl-CoA + hydrogen peroxide | CCO-PERI-BAC | - | PENSP8T00000002277 or PENSP8T00000007682 | -
enoyl-CoA hydratase | trans-dodec-2-enoyl-CoA + H2O => (S)-3-hydroxydodecanoyl-CoA | CCO-PERI-BAC | - | PENSP8T00000006007 | -
3-hydroxyacyl-CoA dehydrogenase | (S)-3-hydroxydodecanoyl-CoA + NAD+ => 3-oxododecanoyl-CoA + NADH | CCO-PERI-BAC | - | PENSP8T00000003994 | -
acetyl-CoA C-acyltransferase | CoA + 3-oxododecanoyl-CoA => acetyl-CoA + decanoyl-CoA | CCO-PERI-BAC | - | PENSP8T00000002476 or PENSP8T00000004499 | -
peroxisomal fatty-acyl coenzyme A oxidase | decanoyl-CoA + oxygen => hydrogen peroxide + trans-dec-2-enoyl-CoA | CCO-PERI-BAC | - | PENSP8T00000002277 or PENSP8T00000007682 | -
phosphatidylinositol 4-kinase | an L-1-phosphatidyl-inositol + ATP => a 1-phosphatidyl-1D-myo-inositol 4-phosphate + ADP | CCO-CYTOSOL | - | PENSP8T00000004364 | -
ATP:1-phosphatidyl-1D-myo-inositol-4-phosphate 5-phosphotransferase | ATP + a 1-phosphatidyl-1D-myo-inositol 4-phosphate => a 1-phosphatidyl-1D-myo-inositol 4,5-bisphosphate + ADP | CCO-CYTOSOL | - | PENSP8T00000004844 | -
glycine:lipoylprotein oxidoreductase (decarboxylating and acceptor-aminomethylating) | a [glycine-cleavage complex H protein] N6-lipoyl-L-lysine + glycine => CO2 mitochondrial + a [glycine-cleavage complex H protein] N6-aminomethyldihydrolipoyl-L-lysine | CCO-MIT-LUM | - | PENSP8T00000000995 | -
no name ENZRXN0-8169 | D-gluconate 6-phosphate + H2O => phosphate + D-gluconate | CCO-CYTOSOL | - | PENSP8T00000009672 | -
no name ASPARAGHYDA-ENZRXN | H2O + L-asparagine => L-aspartate + ammonium | CCO-CYTOSOL | - | PENSP8T00000008848 or PENSP8T00000004014 | -
L-aspartic acid:oxygen oxidoreductase (deaminating) | oxygen + L-aspartate + H2O => ammonia + oxaloacetate + hydrogen peroxide | CCO-CYTOSOL | - | PENSP8T00000009003 | -
L-aspartate:tRNA(Asp) ligase (AMP-forming) | transfer RNA + ATP + L-aspartate => diphosphate + an L-aspartyl-[tRNAAsn] + AMP | CCO-CYTOSOL | - | PENSP8T00000000246 | -
sucrose alpha-glucohydrolase | H2O + sucrose => alpha-D-glucopyranose + keto-D-fructose | CCO-EXTRACELLULAR | - | PENSP8T00000007033 | -
no name ENZRXN66-2309 | a dipetide with L-histidine at the C-terminal + H2O => L-histidine + a standard alpha amino acid | CCO-CYTOSOL | - | PENSP8T00000008673 | -
no name L-AMINO-ACID-OXIDASE-RXN | H2O + oxygen + a standard alpha amino acid => a 2-oxo carboxylate + ammonium + hydrogen peroxide | CCO-CYTOSOL | - | PENSP8T00000006877 | -
no name RXN-14438 | L-histidine + S-adenosyl-L-methionine => S-adenosyl-L-homocysteine + Nalpha-methyl-L-histidine + H+ | CCO-CYTOSOL | - | PENSP8T00000003424 | -
L-histidine:tRNA(His) ligase (AMP-forming) | transfer RNA + ATP + L-histidine => AMP + diphosphate + an L-histidyl-[tRNAhis] | CCO-CYTOSOL | - | PENSP8T00000000639 | -
3-hydroxy-2-methylpropanoate:NAD+ oxidoreductase | NAD+ + (S)-3-hydroxy-isobutanoate <=> (S)-methylmalonate-semialdehyde + NADH | CCO-MIT-LUM | - | PENSP8T00000003467 | -
no name OMEGA-AMIDASE-RXN | a monoamide of a dicarboxylate + H2O <=> ammonium + a dicarboxylate | CCO-CYTOSOL | - | PENSP8T00000004145 | -
ceramide synthase | stearoyl-CoA + sphinganine (C20) => cerebrin 2 (comp. C) + CoA | CCO-CYTOSOL | - | PENSP8T00000003023 | -
no name ENZRXN-12099 | L-iditol + NAD+ <=> keto-L-sorbose + NADH + H+ | CCO-CYTOSOL | - | PENSP8T00000001721 | -
D-sorbitol dehydrogenase (acceptor) | keto-L-sorbose + NADH => D-sorbitol + NAD+ | CCO-CYTOSOL | - | PENSP8T00000001721 | -
no name _3.4.14.4-RXN | H2O + an oligopeptide => a peptide + a dipeptide | CCO-CYTOSOL | - | PENSP8T00000007003 | -
no name ENZRXN66-2164 | a dipeptide + H2O => 2 a standard alpha amino acid | CCO-CYTOSOL | - | PENSP8T00000006691 | -
no name ENZRXN-23712 | H2O + 4-deoxy-beta-D-gluc-4-enuronosyl-(1,4)-N-acetyl-D-galactosamine <=> N-acetyl-D-galactosamine + 4-deoxy-L-threo-hex-4-enopyranuronate | CCO-CYTOSOL | - | PENSP8T00000007803 | -
no name ENZRXN-23711 | 4-deoxy-beta-D-gluc-4-enuronosyl-(1,4)-N-acetyl--D-galactosamine 6-sulfate + H2O <=> N-acetyl-D-galactosamine 6-O-sulfate + 4-deoxy-L-threo-hex-4-enopyranuronate | CCO-CYTOSOL | - | PENSP8T00000007803 | -
no name ENZRXN3O-1003 | NADP+ + 2 a reduced adrenodoxin + H+ <=> 2 an oxidized adrenodoxin + NADPH | CCO-CYTOSOL | - | PENSP8T00000005020 | -
carnitine O-acetyltransferase | L-carnitine + heptadecanoyl-CoA <=> CoA + heptadecanoylcarnitine | CCO-MIT-LUM | - | PENSP8T00000000632 | -
no name TAU-PROTEIN-KINASE-RXN | ATP + a tau protein <=> ADP + an O-phospho-tau protein | CCO-CYTOSOL | - | PENSP8T00000007654 | -
no name ENZRXN-12494 | geranylgeranyl diphosphate + a [protein]-L-cysteine <=> a [protein]-S-geranylgeranyl-L-cysteine + diphosphate | CCO-CYTOSOL | - | (PENSP8T00000003762 or PENSP8T00000007388) and (PENSP8T00000006883) | -
malate dehydrogenation | (S)-malate + NAD+ <=> oxaloacetate + H+ + NADH | CCO-MIT-LUM | - | PENSP8T00000003406 or PENSP8T00000007532 | -
no name ENZRXN-20208 | an N-terminal-PPK-[protein] + 2 S-adenosyl-L-methionine => an N terminal N,N-dimethyl-PPK-[protein] + 2 H+ + 2 S-adenosyl-L-homocysteine | CCO-CYTOSOL | - | PENSP8T00000002745 | -
no name ENZRXN0-6430 | dCMP + H2O => 2'-deoxycytidine + phosphate | CCO-CYTOSOL | - | PENSP8T00000003885 or PENSP8T00000008421 | -
no name ENZRXN66-2025 | H2O + an N-acetyl-beta-D-hexosaminide => an alcohol + an N-acetyl-beta-D-hexosamine | CCO-CYTOSOL | - | PENSP8T00000003437 | -
L-glutamate:tRNA(Glu) ligase (AMP-forming) | L-glutamate + transfer RNA + ATP => AMP + diphosphate + an L-glutamyl-[tRNAGlu] | CCO-MIT-LUM | - | PENSP8T00000002800 | -
5,10-methylenetetrahydrofolate:dUMP C-methyltransferase | a 5,10-methylene-tetrahydrofolate + dUMP => 7,8-dihydrofolate monoglutamate + dTMP | CCO-CYTOSOL | - | PENSP8T00000010061 | -
no name ENZRXN0-6211 | H2O + dTTP <=> dTMP + H+ + diphosphate | CCO-CYTOSOL | - | PENSP8T00000007315 or PENSP8T00000010204 | -
no name ENZRXN-18562 | H2O + 2-[2-O-(alpha-D-mannopyranosyl)-(1rarr2)-alpha-D-glucopyranosyl]-3-phospho-D-glycerate => 2-[2-O-(alpha-D-mannopyranosyl)-(1rarr2)-alpha-D-glucopyranosyl]-D-glycerate + phosphate | CCO-CYTOSOL | - | PENSP8T00000008421 | -
carnitine O-acetyltransferase | L-carnitine + hexanoyl-CoA <=> CoA + hexanoylcarnitine | CCO-MIT-LUM | - | PENSP8T00000000632 | -
no name ENZRXN66-1549 | a D-hexose + ATP <=> ADP + D-hexose 6-phosphate + H+ | CCO-CYTOSOL | - | PENSP8T00000007222 | -
no name ENZRXN-22047 | alpha-D-galactose 6-phosphate <=> beta-D-galactose 6-phosphate | CCO-CYTOSOL | - | PENSP8T00000000112 | -
electron-transferring-flavoprotein dehydrogenase | FADH2 + ubiquinone => an ubiquinol + FAD | CCO-MIT-LUM | - | PENSP8T00000008002 | -
ubiquinol oxidase (mitochondrial alternative oxidase (aox)) | an ubiquinol + 0.5 O2 mitochondrial => ubiquinone + Water mitochondrion | CCO-MIT-LUM | - | PENSP8T00000003135 | -
no name ENZRXN66-2686 | NAD+ + D-threo-isocitrate => CO2 + NADH + 2-oxoglutarate | CCO-CYTOSOL | - | (PENSP8T00000007658) and (PENSP8T00000010217) | -
no name ENZRXN-21881 | NADP+ + (S)-3-chloro-1-phenyl-1-propanol <=> 3-chloro-1-phenyl-1-propanone + NADPH + H+ | CCO-CYTOSOL | - | PENSP8T00000000198 or PENSP8T00000002263 or PENSP8T00000002975 or PENSP8T00000003155 or PENSP8T00000006522 | -
no name ENZRXN-17522 | a 1,2-diacyl-sn-glycerol 3-diphosphate + H2O => H+ + phosphate + a 1,2-diacyl-sn-glycerol 3-phosphate | CCO-PERI-BAC | - | PENSP8T00000000264 or PENSP8T00000001556 | -
no name _3.5.5.5-RXN | 4-chlorophenylacetonitrile + 2 H2O <=> ammonium + 4-chlorophenylacetate | CCO-CYTOSOL | - | PENSP8T00000008219 | -
no name ENZRXN-19865 | (S)-benzoin + NADP+ <=> benzil + H+ + NADPH | CCO-CYTOSOL | - | PENSP8T00000000214 | -
adenylate kinase | 2 ADP <=> AMP + ATP | CCO-MIT-LUM | - | PENSP8T00000009170 | -
no name ENZRXN0-7785 | GTP + AMP <=> ADP + GDP | CCO-CYTOSOL | - | PENSP8T00000002174 or PENSP8T00000009170 | -
no name ENZRXN66-4291 | H2O + a fatty aldehyde + NAD+ => NADH + 2 H+ + a fatty acid | CCO-CYTOSOL | - | PENSP8T00000009487 | -
proline dehydrogenase | L-proline + FAD => FADH2 + (S)-1-pyrroline-5-carboxylate | CCO-MIT-LUM | - | PENSP8T00000006869 | -
2-octaprenyl-6-methoxyphenol hydroxylase | oxygen + a 2-methoxy-6-(all-trans-polyprenyl)phenol => 6-methoxy-2-all-trans-octaprenyl-1,4-benzoquinone + H2O | CCO-CYTOSOL | - | PENSP8T00000008824 | -
ubiquinone biosynthesis methyltransferase | 6-methoxy-2-all-trans-octaprenyl-1,4-benzoquinone + S-adenosyl-L-methionine => 3-methyl-6-methoxy-2-octaprenyl-1,4-benzoquinone + S-adenosyl-L-homocysteine | CCO-CYTOSOL | - | PENSP8T00000003613 | -
2-octaprenyl-3-methyl-6-methoxy-1,4-benzoquinol hydroxylase | 3-methyl-6-methoxy-2-octaprenyl-1,4-benzoquinone + NADPH + oxygen => NADP+ + H2O + 3-demethylubiquinol-8 | CCO-CYTOSOL | - | PENSP8T00000009232 | -
no name ENZRXN-19574 | a phenol sulfate + H2O => H+ + a phenol + sulfate | CCO-CYTOSOL | - | PENSP8T00000005124 or PENSP8T00000005147 | -
no name HOLOCYTOCHROME-C-SYNTHASE-RXN | a c-type cytochrome <=> heme c + an apo-[c-type cytochrome] | CCO-CYTOSOL | - | PENSP8T00000002202 | -
(S)-2-acetolactate methylmutase | (S)-2-acetolactate => 3-hydroxy-3-methyl-2-oxobutanoate | CCO-MIT-LUM | - | PENSP8T00000009679 | -
(R)-2,3-dihydroxy-3-methylbutanoate:NADP+ oxidoreductase (isomerizing) | 3-hydroxy-3-methyl-2-oxobutanoate + NADPH => NADP+ + (2R)-2,3-dihydroxy-3-methylbutanoate | CCO-MIT-LUM | - | PENSP8T00000009679 | -
no name _3.4.11.19-RXN | H2O + a peptide with an N-terminal D-amino acid => a peptide + a D-amino acid + H+ | CCO-CYTOSOL | - | PENSP8T00000005523 | -
no name ENZRXN-15924 | a D-amino acid + H2O + oxygen => a 2-oxo carboxylate + ammonium + hydrogen peroxide | CCO-CYTOSOL | - | PENSP8T00000002370 or PENSP8T00000008817 | -
no name S-2-HYDROXY-ACID-OXIDASE-RXN | oxygen + an (S)-2-hydroxyacid => hydrogen peroxide + a 2-oxo carboxylate | CCO-CYTOSOL | - | PENSP8T00000005621 | -
no name ENZRXN0-7427 | 3-phospho-hydroxypyruvate + H2O <=> hydroxypyruvate + phosphate | CCO-CYTOSOL | - | - | -
no name ENZRXN0-2081 | a cytosine in DNA + S-adenosyl-L-methionine => S-adenosyl-L-homocysteine + H+ + a 5-methylcytosine in DNA | CCO-CYTOSOL | - | PENSP8T00000003640 | -
endoglucanase | cellulose => a 1,3-beta-D-glucan | CCO-EXTRACELLULAR | - | PENSP8T00000007753 | -
1,3-beta-glucan glucohydrolase | a 1,3-beta-D-glucan + H2O => alpha-D-glucopyranose | CCO-EXTRACELLULAR | - | PENSP8T00000005803 | -
no name ENZRXN-20892 | a primary alcohol + oxygen => an aldehyde + hydrogen peroxide | CCO-CYTOSOL | - | PENSP8T00000003269 | -
no name ENZRXN66-1226 | L(or D)-O-phosphoserine + H2O + H+ => serine + phosphate | CCO-CYTOSOL | - | PENSP8T00000004850 | -
no name ENZRXN66-1475 | CoA + O-acetylcarnitine => L-carnitine + acetyl-CoA | CCO-CYTOSOL | - | PENSP8T00000000632 or PENSP8T00000006451 | -
carnitine O-acetyltransferase | L-carnitine + propanoyl-CoA <=> an O-acyl-L-carnitine + CoA | CCO-CYTOSOL | - | PENSP8T00000006451 | -
carnitine O-acetyltransferase | L-carnitine + lauroyl-CoA <=> lauroylcarnitine + CoA | CCO-CYTOSOL | - | PENSP8T00000006451 | -
carnitine O-acetyltransferase | decanoyl-CoA + L-carnitine <=> CoA + decanoylcarnitine | CCO-CYTOSOL | - | PENSP8T00000006451 | -
carnitine O-acetyltransferase | stearoyl-CoA + L-carnitine <=> stearoylcarnitine + CoA | CCO-CYTOSOL | - | PENSP8T00000006451 | -
no name CARNITINE-O-OCTANOYLTRANSFERASE-RXN | L-carnitine + octanoyl-CoA <=> CoA + L-octanoylcarnitine | CCO-CYTOSOL | - | PENSP8T00000000632 or PENSP8T00000006451 or PENSP8T00000010372 | -
sulfhydryl oxidase | oxygen + 4 L-cysteine => 2 H2O + 2 L-cystine | CCO-CYTOSOL | - | PENSP8T00000006813 | -
long-chain-fatty-acid--CoA ligase 2 | ATP + CoA + myristate => diphosphate + myristoyl-CoA + AMP | CCO-PERI-BAC | - | PENSP8T00000001359 or PENSP8T00000007266 | -
peroxisomal fatty-acyl coenzyme A oxidase | myristoyl-CoA + oxygen => 2-trans-tetradecenoyl-CoA + hydrogen peroxide | CCO-PERI-BAC | - | PENSP8T00000002277 or PENSP8T00000007682 | -
no name RXN-11634 | 4 S-adenosyl-L-methionine + an adenine1779/adenine1780 in 18S rRNA => 4 S-adenosyl-L-homocysteine + 4 H+ + an N6-dimethyladenine1779/N6-dimethyladenine1780 in 18S rRNA | CCO-CYTOSOL | - | PENSP8T00000009109 | -
ATP:D-glucosamine 6-phosphotransferase | ATP + D-glucosamine => ADP + alpha-D-glucosamine 6-phosphate | CCO-CYTOSOL | - | PENSP8T00000007222 | -
no name ENZRXN-21879 | 2 NADP+ + (2S,5S)-hexanediol <=> 2 NADPH + 2 H+ + 2,5-hexanedione | CCO-CYTOSOL | - | PENSP8T00000000198 or PENSP8T00000002263 or PENSP8T00000002975 or PENSP8T00000003155 or PENSP8T00000006522 | -
L-glutamine:tRNA(Gln) ligase (AMP-forming) | L-glutamine + ATP + transfer RNA => AMP + an L-glutaminyl-[tRNAgln] + diphosphate | CCO-CYTOSOL | - | PENSP8T00000004077 | -
no name RNA-POLYMERASE-SUBUNIT-KINASE-RXN | [a DNA-directed RNA-polymerase] + ATP <=> phospho-[DNA-directed RNA-polymerase] + ADP | CCO-CYTOSOL | - | PENSP8T00000000174 or PENSP8T00000009424 | -
no name ENZRXN-21428 | H2O + 4-methylumbelliferyl glucoside => 4-methylumbelliferone + D-glucopyranose | CCO-CYTOSOL | - | PENSP8T00000004069 or PENSP8T00000005966 | -
no name RIBOFLAVIN-PHOSPHOTRANSFERASE-RXN | riboflavin + alpha-D-glucopyranose 1-phosphate <=> FMN + D-glucopyranose | CCO-CYTOSOL | - | - | -
no name ENZRXN0-6265 | H2O + FMN => phosphate + riboflavin | CCO-CYTOSOL | - | PENSP8T00000007882 | -
no name URACIL-5-CARBOXYLATE-DECARBOXYLASE-RXN | H+ + uracil 5-carboxylate <=> uracil + CO2 | CCO-CYTOSOL | - | PENSP8T00000002869 | -
ATP:1-phosphatidyl-1D-myo-inositol 3-phosphotransferase | ATP + an L-1-phosphatidyl-inositol => a 1-phosphatidyl-1D-myo-inositol 3-phosphate + ADP | CCO-CYTOSOL | - | PENSP8T00000006339 | -
no name ENZRXN8J2-721 | a plant arabinogalactan type I + H2O => a galactotetraose | CCO-CYTOSOL | - | PENSP8T00000001161 | -
L-tryptophan:tRNA(Trp) ligase (AMP-forming) | ATP + transfer RNA + L-tryptophan => AMP + diphosphate + an L-tryptophanyl-[tRNAtrp] | CCO-MIT-LUM | - | PENSP8T00000001927 or PENSP8T00000006194 | -
5-methyltetrahydrofolate:L-homocysteine S-methyltransferase | an N5-methyl-tetrahydrofolate + L-homocysteine => L-methionine + tetrahydropteroyl mono-L-glutamate | CCO-CYTOSOL | - | PENSP8T00000007595 | -
L-threonine:tRNA(Thr) ligase (AMP-forming) | L-threonine + ATP + transfer RNA => an L-threonyl-[tRNAthr] + diphosphate + AMP | CCO-MIT-LUM | - | PENSP8T00000002151 | -
no name CYCLOPENTANONE-MONOOXYGENASE-RXN | NADPH + H+ + oxygen + cyclopentanone => H2O + NADP+ + 5-valerolactone | CCO-CYTOSOL | - | PENSP8T00000007200 | -
no name THREONINE-RACEMASE-RXN | L-threonine <=> D-threonine | CCO-CYTOSOL | - | - | -
no name _2.1.1.85-RXN | a [protein]-L-histidine + S-adenosyl-L-methionine => a [protein] Ntau-methyl-histidine + S-adenosyl-L-homocysteine + H+ | CCO-CYTOSOL | - | PENSP8T00000004535 | -
no name ENZRXN-17400 | oxygen + D-galactopyranose => hydrogen peroxide + D-galacto-hexodialdose | CCO-CYTOSOL | - | PENSP8T00000008547 | -
no name ENZRXN66-19600 | CoA + ATP + pristanate => AMP + diphosphate + pristanoyl-CoA | CCO-CYTOSOL | - | PENSP8T00000000382 or PENSP8T00000001593 or PENSP8T00000002536 | -
no name ENZRXN0-7730 | CMP + H2O => phosphate + cytidine | CCO-PERI-BAC | - | PENSP8T00000003885 or PENSP8T00000008421 | -
chitinase | 2 chitin + H2O => chitobiose | CCO-EXTRACELLULAR | - | PENSP8T00000001391 or PENSP8T00000004450 or PENSP8T00000004639 | -
chitobiose N-acetylglucosaminohydrolase | H2O + chitobiose => 2 N-acetyl-D-glucosamine | CCO-EXTRACELLULAR | - | PENSP8T00000003437 | -
no name ENZRXN-19312 | a guanine9 in tRNA + S-adenosyl-L-methionine => H+ + an N1-methylguanine9 in tRNA + S-adenosyl-L-homocysteine | CCO-CYTOSOL | - | PENSP8T00000005384 | -
no name PNP-ENZRXN | phosphate + a purine ribonucleoside <=> a purine base + alpha-D-ribose-1-phosphate | CCO-CYTOSOL | - | PENSP8T00000004757 | -
no name RXN-14029 | a purine 2'-deoxyribonucleoside + phosphate <=> a purine base + 2-deoxy-alpha-D-ribose 1-phosphate | CCO-CYTOSOL | - | PENSP8T00000004757 | -
C-5 sterol desaturase (ERG3) | NADPH + episterol + oxygen => NADP+ + 2 H2O + ergosta-5,7,24(28)-trien-3beta-ol | CCO-CYTOSOL | - | PENSP8T00000008214 | -
no name ENZRXN3O-233 | ergosta-5,7,24(28)-trien-3beta-ol + NADPH + H+ + oxygen => ergosta-5,7,22,24(28)-tetraen-3-beta-ol + NADP+ + 2 H2O | CCO-CYTOSOL | - | PENSP8T00000003205 | -
no name ENZRXN3DJ-2263 | H2O + a (4E)-sphing-4-enine ceramide => sphingosine + a fatty acid | CCO-CYTOSOL | - | PENSP8T00000009161 | -
no name CHOLINESTERASE-RXN | H2O + an acylcholine => choline + a carboxylate + H+ | CCO-CYTOSOL | - | PENSP8T00000001020 | -
no name ENZRXN-20093 | a reduced putidaredoxin + NAD+ <=> NADH + H+ + an oxidized putidaredoxin | CCO-CYTOSOL | - | PENSP8T00000000102 | -
no name ENZRXN0-4261 | S-adenosyl-L-methionine + uridine2552 in 23S rRNA => a 2'-O-methyluridine2552 in 23S rRNA + S-adenosyl-L-homocysteine + H+ | CCO-CYTOSOL | - | PENSP8T00000003213 | -
no name RXN-14636 | (3S)-3-hydroxy-L-arginine <=> (2S,3R)-capreo-mycidine 5 + H+ + H2O | CCO-CYTOSOL | - | PENSP8T00000009788 | -
(R)-lactate:ferricytochrome-c 2-oxidoreductase | 2 an oxidized c-type cytochrome + (R)-lactate => pyruvate + 2 a reduced c-type cytochrome | CCO-MIT-LUM | - | PENSP8T00000000505 | -
no name ENZRXN-24658 | (R)-2-hydroxy-4-methylpentanoate + NADP+ <=> 4-methyl-2-oxopentanoate + H+ + NADPH | CCO-CYTOSOL | - | PENSP8T00000004722 | -
no name ENZRXN3O-11521 | S-adenosyl-L-methionine + a cytosine2870 in 25S rRNA => H+ + S-adenosyl-L-homocysteine + a 5-methylcytosine2870 in 25S rRNA | CCO-CYTOSOL | - | PENSP8T00000002377 | -
no name ENZRXN0-3941 | H2O + a peptide with a leader sequence => a leader sequence + a peptide | CCO-CYTOSOL | - | PENSP8T00000004645 | -
no name ENZRXN-16787 | L-glutamine + 2-oxo-3-phenylpropanoate <=> 2-oxoglutaramate + L-phenylalanine | CCO-CYTOSOL | - | PENSP8T00000003385 | -
no name _3.2.1.75-RXN | a 1,6-beta-D-glucan + H2O => a (1rarr6)-beta-linked oligosaccharide | CCO-CYTOSOL | - | PENSP8T00000000683 | -
no name ENZRXN0-7867 | ATP + an N6-L-threonylcarbamoyladenine37 in tRNA <=> H+ + a cyclic N6-L-threonylcarbamoyladenosine 37 in tRNA + ADP + phosphate | CCO-CYTOSOL | - | PENSP8T00000004682 | -
acyl-CoA dehydrogenase | FAD + hexanoyl-CoA => trans-hex-2-enoyl-CoA + FADH2 | CCO-MIT-LUM | - | PENSP8T00000005485 or PENSP8T00000007504 or PENSP8T00000008449 | -
no name ENZRXN-12183 | H2O + AMP => adenosine + phosphate | CCO-CYTOSOL | - | PENSP8T00000003885 or PENSP8T00000008421 | -
no name ENZRXN-16491 | H2O + oxygen + N1-acetylspermine => propane-1,3-diamine + hydrogen peroxide + N-(3-acetamidopropyl)-4-aminobutanal | CCO-CYTOSOL | - | PENSP8T00000006594 | -
no name ENZRXN0-7780 | a DNA containing an apurinic/apyrimidinic site <=> a 5'-phospho-[DNA] + a 3'-terminal unsaturated sugar + H+ | CCO-CYTOSOL | - | PENSP8T00000006458 | -
no name ENZRXN-24989 | ATP + a 5'-phospho-[DNA] + a [DNA]-3'-hydroxyl => AMP + DNAn + diphosphate | CCO-CYTOSOL | - | PENSP8T00000001536 | -
no name ENZRXN-20418 | FMNH2 + oxygen + isethionate => FMN + 2 H+ + sulfite + glycolaldehyde + H2O | CCO-CYTOSOL | - | PENSP8T00000008762 | -
no name APIOSE-1-REDUCTASE-RXN | NAD+ + D-Apiitol <=> NADH + H+ + D-apiose | CCO-CYTOSOL | - | PENSP8T00000003999 | -
no name ENZRXN0-7734 | dGMP + H2O => phosphate + 2'-deoxyguanosine | CCO-PERI-BAC | - | PENSP8T00000003885 or PENSP8T00000008421 | -
proline dehydrogenase | NAD+ + L-proline => NADH + (S)-1-pyrroline-5-carboxylate | CCO-MIT-LUM | - | PENSP8T00000006473 | -
no name ENZRXN-19659 | H2O + an alpha-D-glucuronoside => D-glucopyranuronate + an alcohol | CCO-CYTOSOL | - | PENSP8T00000001862 | -
no name ENZRXN-24828 | 2 H+ + 2 NADPH + stearoyl-CoA => 1-octadecanol + CoA + 2 NADP+ | CCO-CYTOSOL | - | PENSP8T00000007195 | -
no name ENZRXN-24827 | palmitoyl-CoA + 2 H+ + 2 NADPH => CoA + 2 NADP+ + 1-hexadecanol | CCO-CYTOSOL | - | PENSP8T00000007195 | -